Arginine and proline metabolism in Pelotomaculum thermopropionicum (strain DSM 13744 / JCM 10971 / SI)
Subsystem of Path2Models BMID000000141102, a genome-scale metabolic model of Pelotomaculum thermopropionicum (strain DSM 13744 / JCM 10971 / SI). It holds 30 reactions and 25 genes.
The model assigns no subsystems; reactions are grouped by the KEGG pathway of their KEGG reaction, so a group may be only a fragment of its pathway. Arrows are two-way because the pipeline did not curate directions.

1. 2-(Nomega-L-arginino)succinate arginine-lyase (fumarate-forming) (MNXR782_i), EC 4.3.2.1
   L-argininium(1+) + fumarate(2-) <-> (N(omega)-L-arginino)succinate(1-)  (intracellular)
   Genes: PTH_0517

2. L-Citrulline:L-aspartate ligase (AMP-forming) (MNXR783_i), EC 6.3.4.5
   H(+) + diphosphate(3-) + AMP + (N(omega)-L-arginino)succinate(1-) <-> L-citrulline zwitterion + ATP + L-aspartate(1-)  (intracellular)
   Genes: PTH_0507

3. Carbamoyl-phosphate:L-ornithine carbamoyltransferase (MNXR3940_i), EC 2.1.3.3
   H(+) + L-citrulline zwitterion + phosphate <-> L-ornithinium(1+) + carbamoyl phosphate(2-)  (intracellular)
   Genes: PTH_0506

4. N2-Acetyl-L-ornithine:L-glutamate N-acetyltransferase (MNXR33559_i), EC 2.3.1.35
   L-ornithinium(1+) + N-acetyl-L-glutamate(2-) <-> N(2)-acetyl-L-ornithine zwitterion + L-glutamate  (intracellular)
   Genes: PTH_0502

5. N2-Acetyl-L-ornithine:2-oxoglutarate aminotransferase (MNXR30610_i), EC 2.6.1.11
   2-oxoglutarate + N(2)-acetyl-L-ornithine zwitterion <-> 2-acetamido-5-oxopentanoate + L-glutamate  (intracellular)
   Genes: PTH_0504

6. N-acetyl-L-glutamate-5-semialdehyde:NADP+ 5-oxidoreductase (phosphrylating) (MNXR571_i), EC 1.2.1.38
   H(+) + N-acetyl-L-gamma-glutamyl phosphate(3-) + NADPH <-> 2-acetamido-5-oxopentanoate + NADP(+) + phosphate  (intracellular)
   Genes: PTH_0501

7. L-Glutamate:NADP+ oxidoreductase (deaminating) (MNXR33333_i), EC 1.4.1.13, 1.4.1.2, 1.4.1.3, 1.4.1.4
   H2O + NADP(+) + L-glutamate <-> H(+) + NH4(+) + 2-oxoglutarate + NADPH  (intracellular)
   Genes: PTH_0050 or PTH_0735 or PTH_1181 or PTH_1421 or PTH_1798

8. L-erythro-4-hydroxyglutamate:2-oxoglutarate aminotransferase (MNXR59766_i), EC 2.6.1.1, 2.6.1.23
   2-oxoglutarate + 4-hydroxy-L-glutamate(1-) <-> L-glutamate + D-4-hydroxy-2-oxoglutarate  (intracellular)
   Genes: PTH_1421 or PTH_1798

9. D-4-Hydroxy-2-oxoglutarate glyoxylate-lyase (MNXR56317_i), EC 4.1.1.3, 4.1.2.14, 4.1.3.16
   pyruvate + glyoxylate <-> D-4-hydroxy-2-oxoglutarate  (intracellular)
   Genes: PTH_1174

10. D-Aspartate:2-oxoglutarate aminotransferase (MNXR59767_i), EC 2.6.1.21
   4-hydroxy-L-glutamate(1-) + oxaloacetate <-> D-4-hydroxy-2-oxoglutarate + D-aspartate(1-)  (intracellular)
   Genes: PTH_1421 or PTH_1798

11. L-Glutamate:ammonia ligase (ADP-forming) (MNXR32767_i), EC 6.3.1.2
   H(+) + L-glutamine zwitterion + ADP + phosphate <-> NH4(+) + ATP + L-glutamate  (intracellular)
   Genes: PTH_0733 or PTH_0909 or PTH_2298

12. acetyl-CoA:L-glutamate N-acetyltransferase (MNXR30582_i), EC 2.1.4.1, 2.3.1.1
   H(+) + CoA + N-acetyl-L-glutamate(2-) <-> acetyl-CoA(4-) + L-glutamate  (intracellular)
   Genes: PTH_0502 or PTH_1062

13. ATP:L-glutamate 5-phosphotransferase (MNXR32778_i), EC 2.7.2.11
   ATP + L-glutamate <-> L-gamma-glutamyl phosphate(2-) + ADP  (intracellular)
   Genes: PTH_0834

14. L-glutamate-5-semialdehyde:NADP+ 5-oxidoreductase (phosphorylating) (MNXR2454_i), EC 1.2.1.41
   H(+) + L-gamma-glutamyl phosphate(2-) + NADPH <-> L-glutamic 5-semialdehyde zwitterion + NADP(+) + phosphate  (intracellular)
   Genes: PTH_2594

15. L-Proline:NADP+ 5-oxidoreductase (MNXR55820_i), EC 1.5.1.2
   2 H(+) + (S)-1-pyrroline-5-carboxylate + NADPH <-> L-proline + NADP(+)  (intracellular)
   Genes: PTH_1826

16. trans-4-Hydroxy-L-proline:NADP+ 5-oxidoreductase (MNXR3012_i), EC 1.5.1.12, 1.5.1.2
   H(+) + H(+) + NADPH + 1-pyrroline-3-hydroxy-5-carboxylate <-> NADP(+) + trans-4-hydroxy-L-proline zwitterion  (intracellular)
   Genes: PTH_1826

17. trans-4-Hydroxy-L-proline:NAD+ 5-oxidoreductase (MNXR3011_i), EC 1.5.1.12, 1.5.1.2
   H(+) + H(+) + NADH(2-) + 1-pyrroline-3-hydroxy-5-carboxylate <-> NAD(+) + trans-4-hydroxy-L-proline zwitterion  (intracellular)
   Genes: PTH_1826

18. trans-4-Hydroxy-L-proline:(acceptor) oxidoreductase (MNXR59472_i), EC 1.5.-.-, 1.5.1.12, 1.5.99.8
   H(+) + FADH2 + 1-pyrroline-3-hydroxy-5-carboxylate <-> trans-4-hydroxy-L-proline zwitterion + FAD  (intracellular)
   Genes: PTH_1826

19. L-Proline:NAD+ 5-oxidoreductase (MNXR4062_i), EC 1.5.1.2, 1.5.99.8
   H(+) + H(+) + NADH(2-) + (S)-1-pyrroline-5-carboxylate <-> L-proline + NAD(+)  (intracellular)
   Genes: PTH_1826

20. L-glutamate:NAD+ oxidoreductase (deaminating) (MNXR32818_i), EC 1.4.1.2, 1.4.1.3, 1.4.1.4
   H2O + NAD(+) + L-glutamate <-> H(+) + NADH(2-) + NH4(+) + 2-oxoglutarate  (intracellular)
   Genes: PTH_0050 or PTH_0735 or PTH_1181 or PTH_1421 or PTH_1798

21. putrescine:2-oxoglutarate aminotransferase (MNXR32288_i), EC 2.6.1.29, 2.6.1.82
   putrescine + 2-oxoglutarate <-> 4-ammoniobutanal + L-glutamate  (intracellular)
   Genes: PTH_1726

22. L-Glutamine amidohydrolase (MNXR32746_i), EC 1.4.1.13, 1.4.7.1, 3.5.1.2, 3.5.1.38, 4.3.3.6, 6.3.5.4, 6.3.5.5
   H2O + L-glutamine zwitterion <-> NH4(+) + L-glutamate  (intracellular)
   Genes: PTH_0733 or PTH_0909 or PTH_2298

23. L-proline:(acceptor) oxidoreductase (MNXR56693_i), EC 1.5.99.8
   H(+) + AH2 + (S)-1-pyrroline-5-carboxylate <-> L-proline + an oxidized electron acceptor  (intracellular)
   Genes: PTH_1826

24. N2-Acetyl-L-ornithine amidohydrolase (MNXR437_i), EC 3.5.1.14, 3.5.1.16
   H2O + N(2)-acetyl-L-ornithine zwitterion <-> L-ornithinium(1+) + acetate  (intracellular)
   Genes: PTH_0502

25. S-adenosyl-L-methionine carboxy-lyase [(5-deoxy-5-adenosyl)(3-aminopropyl)methylsulfonium-forming] (MNXR484_i), EC 4.1.1.50
   H(+) + S-adenosyl-L-methionine <-> CO(2) + S-adenosylmethioninaminium  (intracellular)
   Genes: PTH_1441

26. S-adenosylmethioninamine:putrescine 3-aminopropyltransferase (MNXR4892_i), EC 2.5.1.16
   H(+) + spermidine(3+) + 5'-S-methyl-5'-thioadenosine <-> putrescine + S-adenosylmethioninaminium  (intracellular)
   Genes: PTH_0945

27. S-adenosylmethioninamine:spermidine 3-aminopropyltransferase (MNXR4895_i), EC 2.5.1.16, 2.5.1.22
   H(+) + 5'-S-methyl-5'-thioadenosine + spermine(4+) <-> spermidine(3+) + S-adenosylmethioninaminium  (intracellular)
   Genes: PTH_0945

28. Agmatine amidinohydrolase (MNXR558_i), EC 3.5.3.11
   H2O + agmatinium(2+) <-> urea + putrescine  (intracellular)
   Genes: PTH_0946

29. L-arginine carboxy-lyase (agmatine-forming) (MNXR778_i), EC 4.1.1.19
   H(+) + L-argininium(1+) <-> CO(2) + agmatinium(2+)  (intracellular)
   Genes: PTH_0944

30. ATP:N-acetyl-L-glutamate 5-phosphotransferase (MNXR382_i), EC 2.7.2.8
   ATP + N-acetyl-L-glutamate(2-) <-> N-acetyl-L-gamma-glutamyl phosphate(3-) + ADP  (intracellular)
   Genes: PTH_0503

Genes: PTH_0507, PTH_0517, PTH_0050, PTH_0735, PTH_1181, PTH_1421, PTH_1798, PTH_0733, PTH_0909, PTH_2298, PTH_0945, PTH_1441, PTH_0506, PTH_0502, PTH_1062, PTH_0503, PTH_0501, PTH_0504, PTH_1826, PTH_1174, PTH_0944, PTH_0946, PTH_0834, PTH_2594, PTH_1726